KBase model GCF_000179575.2: Glycine, serine and threonine metabolism
Organism: Methanothermococcus okinawensis IH1
12 reactions and 10 genes.
The model file names no subsystems; reactions are grouped by the subsystem or pathway that their identifiers have in BiGG, VMH, KEGG or MetaCyc, so a group may be only a fragment of its pathway.

1. dihydrolipoylprotein:NAD+ oxidoreductase, EC 1.8.1.4
   NAD + Dihydrolipolprotein <=> NADH + H+ + Lipoylprotein  (cytosol)
   Genes: METOK_RS05085

2. ATP:L-aspartate 4-phosphotransferase, EC 2.7.2.4
   ATP + L-Aspartate <=> ADP + 4-Phospho-L-aspartate  (cytosol)
   Genes: METOK_RS07430

3. L-Aspartate-4-semialdehyde:NADP+ oxidoreductase (phosphorylating), EC 1.2.1.11
   NADPH + H+ + 4-Phospho-L-aspartate => NADP + Phosphate + L-Aspartate4-semialdehyde  (cytosol)
   Genes: asd [METOK_RS03370]

4. L-Homoserine:NAD+ oxidoreductase, EC 1.1.1.3
   NAD + L-Homoserine <=> NADH + H+ + L-Aspartate4-semialdehyde  (cytosol)
   Genes: METOK_RS04245

5. L-Homoserine:NADP+ oxidoreductase, EC 1.1.1.3
   NADP + L-Homoserine <=> NADPH + H+ + L-Aspartate4-semialdehyde  (cytosol)
   Genes: METOK_RS04245

6. ATP:L-homoserine O-phosphotransferase, EC 2.7.1.39
   ATP + L-Homoserine <=> ADP + H+ + O-Phospho-L-homoserine  (cytosol)
   Genes: METOK_RS01955

7. O-phospho-L-homoserine phosphate-lyase (adding water;L-threonine-forming), EC 4.2.3.1, 4.2.99.2
   H2O + O-Phospho-L-homoserine => Phosphate + L-Threonine  (cytosol)
   Genes: thrC [METOK_RS00600]

8. L-threonine ammonia-lyase (2-oxobutanoate-forming), EC 4.3.1.19
   L-Threonine => NH3 + 2-Oxobutyrate  (cytosol)

9. 3-Phospho-D-glycerate:NAD+ 2-oxidoreductase, EC 1.1.1.95
   NAD + 3-Phosphoglycerate <=> NADH + H+ + 3-Phosphonooxypyruvate  (cytosol)
   Genes: serA [METOK_RS07945]

10. 3-Phosphoserine:2-oxoglutarate aminotransferase, EC 2.6.1.52
   L-Glutamate + 3-Phosphonooxypyruvate => 2-Oxoglutarate + phosphoserine  (cytosol)

11. O-phospho-L-serine phosphohydrolase, EC 3.1.3.3
   H2O + phosphoserine => Phosphate + L-Serine  (cytosol)
   Genes: serB [METOK_RS06725]

12. L-serine hydro-lyase [adding 1-C-(indol-3-yl)glycerol 3-phosphate; L-tryptophan and glyceraldehyde-3-phosphate-forming], EC 4.2.1.20
   L-Serine + Indoleglycerol phosphate => H2O + L-Tryptophan + Glyceraldehyde3-phosphate  (cytosol)
   Genes: trpA [METOK_RS05505] and trpB [METOK_RS05510]

Genes: METOK_RS05085, METOK_RS07430, METOK_RS04245, asd, METOK_RS01955, serB, thrC, serA, trpA, trpB